Organism: Spirodela polyrhiza
Source: MapMan bin assignment (MapMan store resource 545)

Genes assigned to this bin (2):
- spipo1g0105900
- spipo16g0001600

MapMan bin: Lipid metabolism > glycerolipid metabolism > phosphatidylglycerol biosynthesis > phosphatidylglycerophosphate phosphatase (PTPMT)
Identifier: 5.2.7.4
Parent bin: Lipid metabolism > glycerolipid metabolism > phosphatidylglycerol biosynthesis
